Organism: Alkanindiges illinoisensis. Proteins placed by automatic annotation (unreviewed entries).

Sub-pathway: UDP-N-acetyl-alpha-D-glucosamine from N-acetyl-alpha-D-glucosamine 1-phosphate
Step 1 of 1: UDP-N-acetylglucosamine diphosphorylase (EC 2.7.7.23); glucosamine-1-phosphate N-acetyltransferase (EC 2.3.1.157). Genes: glmU (E2B99_09390, A0A4Y7XCJ5)
  N-acetyl-alpha-D-glucosamine 1-phosphate + UTP + H(+) = UDP-N-acetyl-alpha-D-glucosamine + diphosphate [RHEA:13509]
  alpha-D-glucosamine 1-phosphate + acetyl-CoA = N-acetyl-alpha-D-glucosamine 1-phosphate + CoA + H(+) [RHEA:13725]

Pathway: UDP-N-acetyl-alpha-D-glucosamine biosynthesis (nucleotide-sugar biosynthesis) in Alkanindiges illinoisensis.
